LOC106304830 targets
Brassica oleracea, PlantRegMap

Genes with the motif in their promoter (934):
atp1, LOC106292194, LOC106292263, LOC106292322, LOC106292336, LOC106292578, LOC106292650, LOC106292675, LOC106292740, LOC106292896, LOC106292988, LOC106293000, LOC106293010, LOC106293046, LOC106293181, LOC106293444, LOC106293456, LOC106293517, LOC106293563, LOC106293567, LOC106293666, LOC106293690, LOC106293701, LOC106293705, LOC106293723,
LOC106293774, LOC106293786, LOC106293808, LOC106293866, LOC106293904, LOC106294050, LOC106294090, LOC106294106, LOC106294168, LOC106294196, LOC106294257, LOC106294288, LOC106294347, LOC106294401, LOC106294411, LOC106294465, LOC106294628, LOC106294631, LOC106294702, LOC106294703, LOC106294789, LOC106294873, LOC106294888, LOC106294897, LOC106294923,
LOC106295021, LOC106295138, LOC106295279, LOC106295294, LOC106295320, LOC106295323, LOC106295324, LOC106295387, LOC106295408, LOC106295474, LOC106295522, LOC106295533, LOC106295619, LOC106295785, LOC106295797, LOC106295900, LOC106296009, LOC106296217, LOC106296330, LOC106296338, LOC106296409, LOC106296447, LOC106296464, LOC106296705, LOC106296738,
LOC106296824, LOC106296874, LOC106296875, LOC106297087, LOC106297344, LOC106297629, LOC106297731, LOC106297761, LOC106297905, LOC106297908, LOC106297916, LOC106297924, LOC106297956, LOC106297993, LOC106298039, LOC106298061, LOC106298115, LOC106298160, LOC106298169, LOC106298217, LOC106298220, LOC106298226, LOC106298247, LOC106298334, LOC106298521,
LOC106298525, LOC106298598, LOC106298774, LOC106298777, LOC106298826, LOC106298834, LOC106298871, LOC106298929, LOC106299113, LOC106299137, LOC106299165, LOC106299205, LOC106299229, LOC106299231, LOC106299289, LOC106299538, LOC106299663, LOC106299736, LOC106299802, LOC106299813, LOC106299881, LOC106299900, LOC106299910, LOC106299915, LOC106299958,
LOC106300041, LOC106300174, LOC106300210, LOC106300242, LOC106300256, LOC106300308, LOC106300355, LOC106300408, LOC106300457, LOC106300543, LOC106300627, LOC106300654, LOC106300777, LOC106300810, LOC106300879, LOC106300894, LOC106300918, LOC106300963, LOC106301000, LOC106301100, LOC106301111, LOC106301116, LOC106301132, LOC106301283, LOC106301315,
LOC106301374, LOC106301392, LOC106301500, LOC106301504, LOC106301506, LOC106301516, LOC106301581, LOC106301599, LOC106301708, LOC106301786, LOC106301829, LOC106301846, LOC106301847, LOC106301901, LOC106302015, LOC106302047, LOC106302075, LOC106302079, LOC106302129, LOC106302190, LOC106302370, LOC106302418, LOC106302498, LOC106302530, LOC106302555,
LOC106302648, LOC106302662, LOC106302668, LOC106302709, LOC106302798, LOC106302828, LOC106302831, LOC106302957, LOC106303079, LOC106303105, LOC106303191, LOC106303268, LOC106303288, LOC106303369, LOC106303465, LOC106303571, LOC106303664, LOC106303715, LOC106304026, LOC106304137, LOC106304195, LOC106304356, LOC106304378, LOC106304427, LOC106304499,
LOC106304582, LOC106304605, LOC106304631, LOC106304721, LOC106304817, LOC106304942, LOC106304968, LOC106305009, LOC106305025, LOC106305036, LOC106305046, LOC106305121, LOC106305158, LOC106305336, LOC106305341, LOC106305349, LOC106305403, LOC106305422, LOC106305511, LOC106305607, LOC106305608, LOC106305637, LOC106305710, LOC106305750, LOC106305807,
LOC106305831, LOC106306017, LOC106306174, LOC106306226, LOC106306431, LOC106306448, LOC106306471, LOC106306504, LOC106306574, LOC106306591, LOC106306646, LOC106306686, LOC106306687, LOC106306688, LOC106306719, LOC106306725, LOC106306754, LOC106306833, LOC106306839, LOC106306858, LOC106307005, LOC106307043, LOC106307129, LOC106307136, LOC106307186,
LOC106307189, LOC106307303, LOC106307441, LOC106307471, LOC106307489, LOC106307494, LOC106307551, LOC106307581, LOC106307582, LOC106307583, LOC106307617, LOC106307680, LOC106307804, LOC106307853, LOC106307877, LOC106307878, LOC106308006, LOC106308013, LOC106308021, LOC106308067, LOC106308075, LOC106308113, LOC106308166, LOC106308237, LOC106308281,
LOC106308299, LOC106308437, LOC106308457, LOC106308497, LOC106308657, LOC106308665, LOC106308711, LOC106308760, LOC106308936, LOC106308947, LOC106308953, LOC106309008, LOC106309011, LOC106309106, LOC106309178, LOC106309208, LOC106309278, LOC106309312, LOC106309315, LOC106309372, LOC106309420, LOC106309450, LOC106309455, LOC106309469, LOC106309477,
LOC106309514, LOC106309558, LOC106309662, LOC106309744, LOC106309782, LOC106309853, LOC106309919, LOC106309989, LOC106309999, LOC106310006, LOC106310011, LOC106310022, LOC106310028, LOC106310050, LOC106310147, LOC106310204, LOC106310237, LOC106310241, LOC106310301, LOC106310332, LOC106310358, LOC106310440, LOC106310457, LOC106310554, LOC106310571,
LOC106310667, LOC106310706, LOC106310730, LOC106310787, LOC106310795, LOC106310807, LOC106310828, LOC106310866, LOC106310872, LOC106310928, LOC106310981, LOC106311053, LOC106311073, LOC106311083, LOC106311116, LOC106311182, LOC106311188, LOC106311253, LOC106311259, LOC106311281, LOC106311362, LOC106311458, LOC106311464, LOC106311540, LOC106311686,
LOC106311720, LOC106311729, LOC106311782, LOC106311783, LOC106311840, LOC106311842, LOC106311853, LOC106311902, LOC106311937, LOC106311966, LOC106312103, LOC106312157, LOC106312222, LOC106312302, LOC106312406, LOC106312515, LOC106312596, LOC106312713, LOC106312759, LOC106312892, LOC106313024, LOC106313040, LOC106313089, LOC106313093, LOC106313227,
LOC106313244, LOC106313287, LOC106313325, LOC106313362, LOC106313391, LOC106313392, LOC106313448, LOC106313469, LOC106313473, LOC106313487, LOC106313617, LOC106313625, LOC106313657, LOC106313755, LOC106313767, LOC106313788, LOC106313846, LOC106313913, LOC106313935, LOC106313958, LOC106313997, LOC106314068, LOC106314072, LOC106314094, LOC106314146,
LOC106314162, LOC106314192, LOC106314315, LOC106314348, LOC106314586, LOC106314600, LOC106314622, LOC106314699, LOC106314710, LOC106314804, LOC106314814, LOC106314949, LOC106315321, LOC106315323, LOC106315460, LOC106315465, LOC106315470, LOC106315647, LOC106315713, LOC106315731, LOC106315853, LOC106315881, LOC106316104, LOC106316146, LOC106316149,
LOC106316235, LOC106316269, LOC106316319, LOC106316387, LOC106316469, LOC106316645, LOC106316673, LOC106316797, LOC106316867, LOC106316911, LOC106316982, LOC106317144, LOC106317168, LOC106317247, LOC106317267, LOC106317320, LOC106317340, LOC106317468, LOC106317487, LOC106317530, LOC106317583, LOC106317629, LOC106317643, LOC106317689, LOC106317699,
LOC106317906, LOC106317908, LOC106318062, LOC106318074, LOC106318076, LOC106318171, LOC106318279, LOC106318283, LOC106318341, LOC106318383, LOC106318460, LOC106318645, LOC106318677, LOC106318702, LOC106318771, LOC106318850, LOC106318924, LOC106319053, LOC106319105, LOC106319161, LOC106319307, LOC106319406, LOC106319422, LOC106319425, LOC106319489,
LOC106319524, LOC106319605, LOC106319624, LOC106319653, LOC106319759, LOC106319916, LOC106319932, LOC106320058, LOC106320104, LOC106320105, LOC106320177, LOC106320312, LOC106320441, LOC106320619, LOC106320620, LOC106320658, LOC106320667, LOC106320687, LOC106320768, LOC106320840, LOC106320914, LOC106321015, LOC106321027, LOC106321073, LOC106321074,
LOC106321076, LOC106321077, LOC106321078, LOC106321081, LOC106321188, LOC106321325, LOC106321521, LOC106321845, LOC106321894, LOC106322418, LOC106322490, LOC106322610, LOC106322640, LOC106322691, LOC106322761, LOC106322762, LOC106322795, LOC106322878, LOC106322912, LOC106322979, LOC106322997, LOC106323055, LOC106323150, LOC106323154, LOC106323331,
LOC106323351, LOC106323572, LOC106323606, LOC106323659, LOC106323674, LOC106323698, LOC106323751, LOC106323836, LOC106323976, LOC106324123, LOC106324192, LOC106324256, LOC106324505, LOC106324744, LOC106324759, LOC106324802, LOC106324870, LOC106324925, LOC106325167, LOC106325174, LOC106325220, LOC106325321, LOC106325354, LOC106325402, LOC106325430,
LOC106325432, LOC106325435, LOC106325466, LOC106325475, LOC106325542, LOC106325598, LOC106325649, LOC106325709, LOC106325744, LOC106325798, LOC106325872, LOC106325873, LOC106325914, LOC106325982, LOC106326081, LOC106326112, LOC106326237, LOC106326239, LOC106326244, LOC106326294, LOC106326299, LOC106326334, LOC106326356, LOC106326360, LOC106326387,
LOC106326454, LOC106326527, LOC106326695, LOC106326710, LOC106326759, LOC106326899, LOC106326900, LOC106326919, LOC106326923, LOC106327007, LOC106327054, LOC106327086, LOC106327090, LOC106327167, LOC106327183, LOC106327188, LOC106327267, LOC106327302, LOC106327486, LOC106327487, LOC106327500, LOC106327525, LOC106327586, LOC106327605, LOC106327648,
LOC106327796, LOC106327840, LOC106327988, LOC106328014, LOC106328125, LOC106328135, LOC106328136, LOC106328173, LOC106328267, LOC106328291, LOC106328367, LOC106328430, LOC106328641, LOC106328699, LOC106328735, LOC106328794, LOC106328859, LOC106329015, LOC106329147, LOC106329174, LOC106329186, LOC106329337, LOC106329363, LOC106329392, LOC106329420,
LOC106329468, LOC106329470, LOC106329480, LOC106329491, LOC106329698, LOC106329729, LOC106329854, LOC106329855, LOC106329956, LOC106329995, LOC106330044, LOC106330064, LOC106330117, LOC106330148, LOC106330172, LOC106330274, LOC106330284, LOC106330312, LOC106330331, LOC106330349, LOC106330386, LOC106330432, LOC106330477, LOC106330562, LOC106330623,
LOC106330633, LOC106330747, LOC106330855, LOC106330990, LOC106331036, LOC106331039, LOC106331040, LOC106331112, LOC106331114, LOC106331132, LOC106331196, LOC106331230, LOC106331238, LOC106331269, LOC106331432, LOC106331480, LOC106331482, LOC106331518, LOC106331724, LOC106331742, LOC106331844, LOC106331920, LOC106331952, LOC106331981, LOC106332077,
LOC106332092, LOC106332137, LOC106332148, LOC106332177, LOC106332184, LOC106332204, LOC106332233, LOC106332244, LOC106332284, LOC106332289, LOC106332297, LOC106332411, LOC106332435, LOC106332489, LOC106332493, LOC106332531, LOC106332570, LOC106332578, LOC106332611, LOC106332699, LOC106332716, LOC106332935, LOC106332951, LOC106332973, LOC106333022,
LOC106333050, LOC106333051, LOC106333072, LOC106333079, LOC106333135, LOC106333174, LOC106333189, LOC106333193, LOC106333296, LOC106333367, LOC106333379, LOC106333469, LOC106333511, LOC106333563, LOC106333630, LOC106333662, LOC106333673, LOC106333721, LOC106333761, LOC106333779, LOC106333793, LOC106333831, LOC106333846, LOC106333863, LOC106333882,
LOC106333910, LOC106333976, LOC106334009, LOC106334013, LOC106334083, LOC106334084, LOC106334196, LOC106334203, LOC106334261, LOC106334274, LOC106334275, LOC106334280, LOC106334448, LOC106334465, LOC106334484, LOC106334513, LOC106334544, LOC106334774, LOC106334785, LOC106334828, LOC106334846, LOC106334923, LOC106334986, LOC106334999, LOC106335080,
LOC106335154, LOC106335180, LOC106335253, LOC106335291, LOC106335312, LOC106335344, LOC106335388, LOC106335389, LOC106335432, LOC106335482, LOC106335562, LOC106335742, LOC106335827, LOC106335849, LOC106335864, LOC106335879, LOC106335888, LOC106335932, LOC106335960, LOC106335973, LOC106335974, LOC106336037, LOC106336093, LOC106336163, LOC106336198,
LOC106336218, LOC106336226, LOC106336302, LOC106336316, LOC106336421, LOC106336627, LOC106336721, LOC106336751, LOC106336942, LOC106336945, LOC106336971, LOC106337000, LOC106337089, LOC106337094, LOC106337139, LOC106337171, LOC106337212, LOC106337289, LOC106337298, LOC106337428, LOC106337564, LOC106337597, LOC106337886, LOC106337892, LOC106337958,
LOC106338014, LOC106338022, LOC106338069, LOC106338082, LOC106338104, LOC106338184, LOC106338203, LOC106338243, LOC106338418, LOC106338442, LOC106338514, LOC106338564, LOC106338565, LOC106338607, LOC106338721, LOC106338723, LOC106338834, LOC106338852, LOC106338855, LOC106338890, LOC106338960, LOC106339058, LOC106339066, LOC106339105, LOC106339220,
LOC106339226, LOC106339264, LOC106339400, LOC106339411, LOC106339426, LOC106339532, LOC106339552, LOC106339803, LOC106339821, LOC106339844, LOC106339861, LOC106339934, LOC106340006, LOC106340065, LOC106340235, LOC106340264, LOC106340358, LOC106340401, LOC106340445, LOC106340518, LOC106340533, LOC106340537, LOC106340580, LOC106340590, LOC106340688,
LOC106340924, LOC106340936, LOC106340950, LOC106340972, LOC106341047, LOC106341291, LOC106341307, LOC106341409, LOC106341512, LOC106341583, LOC106341679, LOC106341776, LOC106341816, LOC106341904, LOC106341911, LOC106341912, LOC106341920, LOC106342080, LOC106342121, LOC106342241, LOC106342310, LOC106342316, LOC106342340, LOC106342347, LOC106342492,
LOC106342510, LOC106342639, LOC106342657, LOC106342682, LOC106342719, LOC106342801, LOC106342827, LOC106342842, LOC106342869, LOC106342883, LOC106342907, LOC106342950, LOC106343017, LOC106343222, LOC106343253, LOC106343286, LOC106343299, LOC106343334, LOC106343410, LOC106343434, LOC106343469, LOC106343485, LOC106343487, LOC106343521, LOC106343542,
LOC106343547, LOC106343575, LOC106343664, LOC106343822, LOC106343914, LOC106343993, LOC106344012, LOC106344119, LOC106344179, LOC106344230, LOC106344245, LOC106344279, LOC106344397, LOC106344419, LOC106344472, LOC106344497, LOC106344499, LOC106344551, LOC106344707, LOC106344821, LOC106344837, LOC106344949, LOC106345021, orf120, TRNAA-AGC,
TRNAF-GAA, TRNAG-GCC, TRNAG-UCC, TRNAK-CUU, TRNAN-GUU, TRNAP-UGG, TRNAR-UCU, TRNAS-GCU, TRNAV-AAC
